Taurine and hypotaurine metabolism - Ruania halotolerans
KEGG pathway rhal00430
Organism: Ruania halotolerans (Prokaryotes > Bacteria > Actinomycetota > Ruania)
Projected from a reference pathway through KEGG orthologs, so not all of it need apply to this organism.
Class: Metabolism > Metabolism of other amino acids

Phosphate acetyltransferase-acetate kinase pathway, acetyl-CoA => acetate (module M00579, complete in this genome):
(1) Acetyl-CoA <=> Acetyl phosphate. Acetyl-CoA + Orthophosphate <=> CoA + Acetyl phosphate (R00230, EC 2.3.1.8). Catalysed by phosphate acetyltransferase: pta (LQF10_14645).
(2) Acetyl phosphate <=> Acetate. ATP + Acetate <=> ADP + Acetyl phosphate (R00315, EC 2.7.2.1). Catalysed by acetate kinase: LQF10_14650.

Further reactions:
- L-Glutamate => 2-Oxoglutarate. L-Glutamate + NAD+ + H2O <=> 2-Oxoglutarate + Ammonia + NADH + H+ (R00243, EC 1.4.1.2). Catalysed by glutamate dehydrogenase: LQF10_01840.
- Taurine => 5-L-Glutamyl-taurine. (5-L-Glutamyl)-peptide + Taurine <=> Peptide + 5-L-Glutamyl-taurine (R01687, EC 2.3.2.2). Catalysed by gamma-glutamyltranspeptidase / glutathione hydrolase: LQF10_01155.
- L-Alanine <=> Pyruvate. L-Alanine + NAD+ + H2O <=> Pyruvate + Ammonia + NADH + H+ (R00396, EC 1.4.1.1). Catalysed by alanine dehydrogenase: ald (LQF10_02140).

Modules complete in this genome:
- Phosphate acetyltransferase-acetate kinase pathway, acetyl-CoA => acetate (M00579)
